Organism: Oryza glaberrima
Source: PlantRegMap (part 5 of 5)
Method: promoter motif matches that lie in conserved elements or pass the FunTFBS conservation filter

Targets with a motif in a conserved element, continued:
ORGLA02G0074400, ORGLA12G0056200, ORGLA10G0098100, ORGLA01G0012100, ORGLA08G0010800, ORGLA03G0152500, ORGLA02G0173300, ORGLA01G0046200, ORGLA07G0216700, EPlOGLG00000036174, ORGLA01G0313200, EPlOGLG00000040941, EPlOGLG00000012192, ORGLA08G0139200, ORGLA11G0032200, ORGLA02G0075500, ORGLA01G0101000, ORGLA07G0063000, ORGLA06G0210300, ORGLA01G0277900, ORGLA03G0268600, EPlOGLG00000038489, ORGLA05G0064300, ORGLA03G0380500, ORGLA07G0123500,
ORGLA02G0269200, ORGLA09G0121000, ORGLA07G0200400, ORGLA02G0199300, ORGLA05G0019800, ORGLA09G0173700, ORGLA02G0148900, ORGLA05G0172200, ORGLA02G0151100, ORGLA03G0123200, EPlOGLG00000001832, ORGLA03G0409000, ORGLA03G0081600, EPlOGLG00000011936, ORGLA02G0292800, EPlOGLG00000030473, ORGLA01G0037300, ORGLA01G0219300, ORGLA03G0042000, ORGLA04G0153200, ORGLA01G0280600, ORGLA05G0185900, ORGLA07G0192400, ORGLA02G0209800, ORGLA03G0091200,
EPlOGLG00000029441, ORGLA03G0342900, ORGLA06G0034100, ORGLA03G0159500, ORGLA10G0138900, EPlOGLG00000035458, ORGLA04G0265200, ORGLA07G0027600, ORGLA12G0065600, ORGLA07G0166200, ORGLA05G0105700, ORGLA06G0165600, ORGLA12G0126000, ORGLA03G0339000, EPlOGLG00000002782, ORGLA01G0097000, ORGLA06G0083500, ORGLA04G0007200, ORGLA01G0060700, ORGLA09G0076200, ORGLA01G0367000, ORGLA10G0054100, ORGLA12G0201200, ORGLA04G0207100, ORGLA04G0159500,
ORGLA03G0025900, ORGLA01G0338300, ORGLA06G0198000, ORGLA08G0075000, ORGLA01G0033100, ORGLA02G0083500, EPlOGLG00000038693, ORGLA12G0116800, ORGLA04G0206000, ORGLA12G0027300, ORGLA03G0250700, ORGLA01G0087400, ORGLA05G0015100, ORGLA10G0004500, EPlOGLG00000013610, ORGLA02G0271400, ORGLA02G0313900, ORGLA10G0072700, ORGLA03G0382800, ORGLA01G0350700, ORGLA05G0092400, ORGLA09G0111400, EPlOGLG00000003160, ORGLA03G0305900, ORGLA07G0246500,
ORGLA04G0213700, ORGLA06G0186800, EPlOGLG00000029517, ORGLA03G0229200, ORGLA01G0365700, ORGLA03G0119100, ORGLA01G0297300, EPlOGLG00000021331, ORGLA05G0132600, ORGLA01G0107600, ORGLA09G0136900, ORGLA02G0292400, EPlOGLG00000004466, ORGLA05G0028900, EPlOGLG00000030819, ORGLA03G0129400, ORGLA06G0212300, ORGLA02G0061100, ORGLA05G0128400, ORGLA10G0038300, ORGLA01G0210600, EPlOGLG00000041045, ORGLA05G0008900, ORGLA03G0385000, ORGLA11G0027900,
ORGLA02G0110700, ORGLA01G0077700, EPlOGLG00000001953, EPlOGLG00000011941, ORGLA07G0260100, ORGLA09G0003500, ORGLA02G0226400, ORGLA01G0276000, ORGLA09G0161800, ORGLA04G0190900, ORGLA06G0024400, ORGLA01G0072800, ORGLA06G0192500, ORGLA02G0073400, ORGLA09G0143100, ORGLA05G0134700, ORGLA11G0114600, EPlOGLG00000008150, ORGLA09G0138400, ORGLA04G0007300, EPlOGLG00000033566, ORGLA02G0257800, ORGLA03G0181300, ORGLA03G0353900, ORGLA01G0077600,
ORGLA06G0027800, ORGLA08G0045900, ORGLA03G0110200, ORGLA06G0209600, ORGLA06G0167700, ORGLA05G0208300, ORGLA06G0039700, ORGLA01G0188400, ORGLA03G0148500, ORGLA10G0145200, ORGLA03G0038300, EPlOGLG00000002103, ORGLA01G0154800, ORGLA10G0125100, EPlOGLG00000020029, ORGLA01G0050200, ORGLA06G0210500, ORGLA09G0157600, EPlOGLG00000017168, EPlOGLG00000010665, ORGLA08G0006700, ORGLA11G0018000, ORGLA08G0120200, ORGLA02G0212300, ORGLA11G0146400,
EPlOGLG00000030818, EPlOGLG00000025597, ORGLA05G0226200, ORGLA03G0289600, ORGLA07G0254800, ORGLA01G0067300, ORGLA05G0044400, ORGLA01G0407000, EPlOGLG00000017558, ORGLA12G0170700, ORGLA02G0167800, ORGLA02G0075700, EPlOGLG00000020232, ORGLA04G0056700, ORGLA09G0132000, ORGLA03G0348200, ORGLA03G0363800, ORGLA03G0127600, ORGLA06G0058400, ORGLA05G0213400, EPlOGLG00000037693, ORGLA02G0065600, EPlOGLG00000020638, ORGLA07G0098000, ORGLA08G0002900,
ORGLA06G0079600, ORGLA01G0032700, ORGLA01G0065600, ORGLA02G0230900, ORGLA01G0212000, ORGLA05G0123500, ORGLA02G0012400, ORGLA03G0311700, ORGLA02G0169300, ORGLA07G0189600, ORGLA09G0076300, EPlOGLG00000030443, ORGLA07G0156600, ORGLA05G0210200, EPlOGLG00000025070, ORGLA12G0057100, ORGLA06G0108800, ORGLA01G0190700, EPlOGLG00000021302, ORGLA01G0286400, ORGLA02G0097400, ORGLA08G0101800, ORGLA10G0000600, ORGLA01G0383400, EPlOGLG00000007098,
ORGLA03G0336300, ORGLA09G0118200, EPlOGLG00000007459, ORGLA11G0045100, ORGLA05G0049200, ORGLA10G0140800, ORGLA09G0013700, EPlOGLG00000035063, ORGLA02G0203500, EPlOGLG00000001976, ORGLA03G0388300, ORGLA07G0042800, ORGLA10G0055600, ORGLA03G0348900, ORGLA05G0050700, ORGLA08G0221200, ORGLA02G0065500, ORGLA01G0365500, EPlOGLG00000015006, EPlOGLG00000041022, ORGLA02G0064800, ORGLA12G0197500, ORGLA07G0020400, ORGLA08G0162000, ORGLA01G0083800,
ORGLA03G0338100, ORGLA02G0294300, EPlOGLG00000003913, ORGLA01G0058000, ORGLA09G0078000, ORGLA02G0301400, ORGLA02G0314500, EPlOGLG00000012026, ORGLA04G0076500, ORGLA12G0146700, ORGLA02G0180300, ORGLA12G0199900, ORGLA08G0127500, ORGLA02G0208900, ORGLA02G0238300, ORGLA05G0184900, ORGLA04G0121200, ORGLA06G0240900, ORGLA03G0130800, ORGLA06G0223800, ORGLA02G0054300, ORGLA02G0076000, ORGLA03G0252800, ORGLA02G0220800, ORGLA01G0338200,
ORGLA05G0159100, ORGLA01G0044100, ORGLA09G0003800, ORGLA05G0134500, ORGLA05G0006600, ORGLA12G0001800, ORGLA01G0239800, ORGLA01G0081700, ORGLA01G0249500, ORGLA01G0204000, EPlOGLG00000004454, ORGLA05G0074200, ORGLA05G0162500, EPlOGLG00000035826, ORGLA01G0178200, ORGLA01G0186500, EPlOGLG00000030524, ORGLA06G0018600, ORGLA01G0280500, ORGLA03G0328700, EPlOGLG00000038650, ORGLA03G0134400, ORGLA02G0003800, ORGLA02G0112400, ORGLA02G0146600,
ORGLA09G0089300, ORGLA02G0067300, ORGLA04G0140700, EPlOGLG00000024208, ORGLA10G0102700, ORGLA08G0030500, EPlOGLG00000019976, ORGLA06G0167400, ORGLA04G0140400, ORGLA02G0271800, EPlOGLG00000009242, ORGLA02G0230800, EPlOGLG00000007236, ORGLA03G0277800, EPlOGLG00000002278, ORGLA05G0011800, ORGLA02G0014700, ORGLA01G0030100, ORGLA07G0175400, ORGLA07G0131200, ORGLA07G0051900, ORGLA03G0226600, ORGLA04G0120400, EPlOGLG00000030051, ORGLA10G0098400,
ORGLA10G0132500, ORGLA08G0156000, ORGLA07G0150100, EPlOGLG00000019791, ORGLA12G0032400, EPlOGLG00000019868, ORGLA02G0012200, ORGLA02G0211100, ORGLA02G0306200, ORGLA01G0341100, ORGLA02G0021200, ORGLA05G0069800, ORGLA12G0037500, ORGLA08G0054100, ORGLA09G0107000, ORGLA10G0113400, ORGLA11G0023200, ORGLA11G0108600, ORGLA07G0192300, ORGLA09G0059500, ORGLA03G0236300, ORGLA11G0035300, ORGLA02G0045800, ORGLA03G0188200, ORGLA02G0072200,
ORGLA01G0312200, ORGLA01G0196100, EPlOGLG00000029675, ORGLA02G0330400, EPlOGLG00000001857, ORGLA07G0193100, ORGLA07G0266900, ORGLA03G0069700, ORGLA11G0052900, ORGLA09G0010800, EPlOGLG00000001627, ORGLA10G0084500, ORGLA01G0188600, ORGLA07G0071000, ORGLA07G0099700, ORGLA08G0029000, EPlOGLG00000018030, ORGLA08G0023600, ORGLA05G0114100, ORGLA02G0113500, EPlOGLG00000023916, ORGLA04G0124600, ORGLA09G0181600, ORGLA01G0081200, ORGLA01G0287500,
ORGLA03G0073500, ORGLA05G0233800, ORGLA03G0312500, ORGLA05G0041800, ORGLA03G0102300, ORGLA07G0164700, ORGLA07G0152200, ORGLA01G0327800, ORGLA05G0110300, ORGLA02G0323800, ORGLA08G0230300, EPlOGLG00000025041, ORGLA01G0243600, ORGLA12G0116300, ORGLA01G0408600, ORGLA10G0107200, ORGLA02G0215600, ORGLA03G0152300, EPlOGLG00000031812, ORGLA04G0261600, ORGLA02G0209200, ORGLA08G0138400, ORGLA03G0067900, ORGLA07G0141100, ORGLA09G0077200,
ORGLA06G0062700, ORGLA03G0348800, ORGLA03G0157200, ORGLA03G0381200, ORGLA02G0290300, ORGLA07G0015100, EPlOGLG00000018459, ORGLA10G0026000, ORGLA12G0056900, ORGLA01G0300100, ORGLA06G0216500, EPlOGLG00000026021, ORGLA02G0005200, ORGLA08G0160900, ORGLA03G0234300, ORGLA01G0399400, ORGLA03G0058300, ORGLA02G0172500, ORGLA06G0257400, ORGLA08G0003100, ORGLA02G0234300, ORGLA01G0023000, ORGLA08G0041300, ORGLA09G0078100, ORGLA01G0264100,
ORGLA02G0336100, ORGLA09G0059300, ORGLA07G0217300, ORGLA08G0157300, ORGLA04G0174800, ORGLA01G0249000, ORGLA05G0048300, ORGLA03G0041200, ORGLA01G0338100, ORGLA02G0266600, ORGLA03G0390400, ORGLA03G0343600, ORGLA08G0153700, ORGLA02G0023400, EPlOGLG00000009540, ORGLA01G0148600, ORGLA07G0192100, ORGLA06G0079000, ORGLA03G0096300, ORGLA04G0259900, EPlOGLG00000035970, ORGLA02G0058100, ORGLA03G0108700, ORGLA09G0095100, ORGLA01G0046100,
EPlOGLG00000025143, ORGLA05G0003700, ORGLA01G0137900, ORGLA07G0186000, ORGLA01G0100500, ORGLA02G0237200, ORGLA03G0064200, EPlOGLG00000023853, ORGLA07G0074300, ORGLA06G0237700, EPlOGLG00000001931, ORGLA08G0075900, ORGLA07G0236900, ORGLA08G0067100, ORGLA04G0142000, EPlOGLG00000041013, ORGLA02G0329100, ORGLA12G0165200, EPlOGLG00000004011, ORGLA04G0210800, ORGLA06G0168600, EPlOGLG00000038542, ORGLA08G0179800, EPlOGLG00000031572, ORGLA05G0184400,
EPlOGLG00000015753, ORGLA04G0257700, EPlOGLG00000025379, ORGLA02G0061700, ORGLA04G0179400, ORGLA06G0191000, ORGLA02G0332500, EPlOGLG00000019370, ORGLA05G0052600, ORGLA07G0254200, ORGLA03G0112400, ORGLA02G0014400, ORGLA05G0164000, ORGLA10G0114300, ORGLA11G0150300, ORGLA02G0133300, ORGLA09G0161000, ORGLA07G0218100, EPlOGLG00000000781, ORGLA09G0144700, ORGLA04G0239100, ORGLA10G0139900, ORGLA04G0192800, ORGLA09G0115700, ORGLA03G0040400,
ORGLA12G0043700, ORGLA02G0009300, ORGLA01G0271400, ORGLA10G0139500, ORGLA04G0108800, ORGLA01G0366500, EPlOGLG00000010273, ORGLA07G0141200, ORGLA03G0367200, ORGLA01G0194900, ORGLA11G0107800, ORGLA01G0130200, EPlOGLG00000014856, ORGLA06G0051100, ORGLA06G0092400, ORGLA02G0027300, EPlOGLG00000026967, ORGLA07G0173500, ORGLA07G0183300, EPlOGLG00000032185, ORGLA06G0104000, ORGLA02G0321300, EPlOGLG00000041028, ORGLA12G0025400, ORGLA12G0165300,
ORGLA01G0156600, ORGLA04G0072300, ORGLA01G0266500, EPlOGLG00000020058, ORGLA03G0383200, ORGLA08G0006300, ORGLA12G0148300, ORGLA05G0225100, ORGLA12G0176800, EPlOGLG00000030452, EPlOGLG00000025939, ORGLA02G0169600, ORGLA02G0323400, ORGLA11G0181000, ORGLA11G0070100, EPlOGLG00000020655, ORGLA03G0364700, ORGLA12G0086800, ORGLA01G0293500, ORGLA08G0012100, ORGLA01G0297600, ORGLA10G0137900, ORGLA03G0130600, ORGLA01G0030200, ORGLA02G0278500,
ORGLA12G0150000, ORGLA04G0136200, ORGLA12G0068400, ORGLA03G0360200, ORGLA11G0212200, ORGLA02G0311700, ORGLA04G0215800, ORGLA06G0286700, ORGLA01G0363500, ORGLA08G0030000, ORGLA12G0086500, ORGLA03G0125300, ORGLA01G0233800, ORGLA08G0175800, ORGLA03G0177400, ORGLA04G0098100, EPlOGLG00000018838, ORGLA08G0085000, ORGLA03G0104800, EPlOGLG00000010735, ORGLA03G0316400, ORGLA01G0027600, ORGLA04G0095700, ORGLA02G0056100, EPlOGLG00000018814,
EPlOGLG00000017629, EPlOGLG00000020290, ORGLA05G0121000, ORGLA11G0081000, ORGLA01G0333600, ORGLA06G0100800, EPlOGLG00000040661, ORGLA05G0219700, ORGLA07G0001800, ORGLA07G0218500, ORGLA11G0130900, eif(iso)4g, ORGLA08G0173700, ORGLA08G0100600, ORGLA07G0033000, ORGLA11G0062400, EPlOGLG00000015990, ORGLA09G0085500, EPlOGLG00000002788, ORGLA07G0050800, ORGLA06G0120500, ORGLA05G0008600, ORGLA07G0210100, ORGLA08G0225800, ORGLA04G0124800,
ORGLA04G0011400, ORGLA02G0034900, ORGLA02G0337600, ORGLA03G0086900, ORGLA01G0381500, EPlOGLG00000035313, ORGLA02G0254400, ORGLA06G0192000, ORGLA01G0158200, ORGLA06G0058700, ORGLA03G0047800, ORGLA08G0003300, ORGLA08G0045000, ORGLA12G0144000, ORGLA03G0112600, ORGLA03G0344500, ORGLA01G0234900, ORGLA06G0001500, EPlOGLG00000017425, ORGLA06G0225200, ORGLA02G0094900, ORGLA01G0206800, ORGLA03G0137300, ORGLA07G0113600, ORGLA06G0000300,
ORGLA03G0304600, ORGLA08G0006000, ORGLA05G0032100, ORGLA02G0294100, EPlOGLG00000012681, ORGLA08G0040300, EPlOGLG00000029541, ORGLA02G0049600, ORGLA03G0047300, ORGLA02G0253700, ORGLA03G0292500, ORGLA01G0115900, EPlOGLG00000028013, ORGLA10G0112600, ORGLA04G0262300, ORGLA01G0317600, ORGLA01G0254900, ORGLA09G0098200, ORGLA02G0286800, ORGLA01G0204300, ORGLA07G0008800, ORGLA07G0011900, EPlOGLG00000038649, ORGLA06G0222900, ORGLA08G0160400,
ORGLA01G0350200, ORGLA08G0012200, ORGLA05G0008300, ORGLA05G0171400, EPlOGLG00000026115, ORGLA11G0020400, ORGLA03G0228300, ORGLA06G0212400, ORGLA02G0254100, ORGLA06G0219800, ORGLA01G0071300, EPlOGLG00000009435, ORGLA08G0133400, ORGLA07G0208700, ORGLA02G0320200, ORGLA12G0018500, ORGLA04G0099000, ORGLA03G0284900, ORGLA07G0158200, ORGLA03G0213600, ORGLA10G0130100, EPlOGLG00000027819, EPlOGLG00000016923, ORGLA06G0197500, ORGLA12G0114100,
ORGLA12G0055100, EPlOGLG00000005605, ORGLA09G0103700, EPlOGLG00000020160, ORGLA01G0350500, ORGLA06G0145300, ORGLA03G0165200, ORGLA10G0139700, ORGLA01G0113400, ORGLA12G0060200, EPlOGLG00000025373, ORGLA05G0146100, ORGLA08G0203100, ORGLA03G0136700, ORGLA07G0207700, ORGLA12G0096900, ORGLA03G0256300, ORGLA06G0278000, ORGLA10G0033100, ORGLA01G0214800, ORGLA08G0215200, ORGLA11G0160300, EPlOGLG00000016484, ORGLA12G0040100, ORGLA08G0125800,
ORGLA01G0305700, ORGLA08G0227000, ORGLA11G0034000, ORGLA02G0315500, ORGLA08G0154700, ORGLA01G0089600, ORGLA10G0129300, ORGLA07G0259300, ORGLA05G0245000, ORGLA07G0243200, ORGLA03G0281800, ORGLA03G0211500, ORGLA05G0113600, ORGLA02G0182200, ORGLA11G0221700, ORGLA07G0180300, ORGLA06G0231500, ORGLA06G0088500, ORGLA01G0311100, ORGLA07G0203800, ORGLA05G0195100, ORGLA06G0083800, ORGLA06G0069700, ORGLA03G0077400, ORGLA03G0235700,
ORGLA03G0175000, ORGLA03G0359500, ORGLA03G0102800, ORGLA11G0017000, EPlOGLG00000030770, ORGLA03G0138700, ORGLA07G0185100, ORGLA09G0035400, ORGLA09G0087600, EPlOGLG00000027452, ORGLA03G0103800, EPlOGLG00000025316, ORGLA01G0262100, ORGLA01G0396700, ORGLA12G0000800, ORGLA03G0143000, ORGLA04G0193600, EPlOGLG00000006727, EPlOGLG00000003057, ORGLA03G0129200, ORGLA11G0202700, ORGLA11G0219900, EPlOGLG00000032718, ORGLA06G0264700, ORGLA07G0101200,
ORGLA03G0137100, EPlOGLG00000033297, ORGLA02G0072700, ORGLA10G0021800, ORGLA02G0239300, EPlOGLG00000025432, ORGLA07G0193800, ORGLA02G0293100, ORGLA06G0049600, EPlOGLG00000033134, ORGLA10G0045100, ORGLA03G0013000, ORGLA02G0237800, ORGLA04G0165700, ORGLA03G0405900, ORGLA03G0313600, ORGLA11G0146300, EPlOGLG00000018443, EPlOGLG00000027220, ORGLA03G0053100, ORGLA07G0056400, ORGLA12G0165800, ORGLA04G0197200, ORGLA07G0193300, ORGLA03G0312600,
ORGLA03G0324400, ORGLA05G0006300, EPlOGLG00000013217, ORGLA11G0058900, ORGLA08G0183000, ORGLA01G0285300, ORGLA03G0114500, ORGLA03G0074400, ORGLA05G0115700, EPlOGLG00000018312, ORGLA01G0259400, ORGLA06G0221800, ORGLA05G0216700, ORGLA03G0200800, ORGLA11G0158900, ORGLA05G0216400, ORGLA12G0020800, ORGLA07G0038200, ORGLA05G0083300, ORGLA02G0205800, ORGLA12G0173700, ORGLA02G0246000, EPlOGLG00000041030, ORGLA08G0171300, ORGLA01G0051800,
ORGLA01G0164300, ORGLA12G0109100, ORGLA01G0160800, EPlOGLG00000036645, ORGLA05G0051300, ORGLA01G0347400, ORGLA08G0045600, ORGLA05G0083700, EPlOGLG00000036107, ORGLA01G0367900, ORGLA03G0152100, ORGLA08G0191200, EPlOGLG00000035612, ORGLA01G0226400, ORGLA02G0192600, EPlOGLG00000032166, EPlOGLG00000038644, ORGLA11G0177800, ORGLA02G0270100, EPlOGLG00000001558, ORGLA05G0028200, ORGLA01G0389300, ORGLA05G0134300, EPlOGLG00000017194, ORGLA04G0270800,
ORGLA07G0040500, EPlOGLG00000005718, ORGLA12G0071700, ORGLA10G0103200, ORGLA01G0274600, EPlOGLG00000017941, ORGLA03G0004200, ORGLA03G0281900, ORGLA06G0292100, ORGLA09G0167900, ORGLA03G0031800, ORGLA01G0199700, ORGLA07G0115400, EPlOGLG00000025588, ORGLA03G0300000, ORGLA03G0406100, ORGLA11G0116600, ORGLA11G0189800, EPlOGLG00000029193, EPlOGLG00000010492, EPlOGLG00000029800, EPlOGLG00000009695, ORGLA02G0194300, ORGLA04G0247200, ORGLA07G0147500,
EPlOGLG00000029856, EPlOGLG00000016600, ORGLA01G0320700, ORGLA02G0038100, ORGLA12G0196400, ORGLA01G0270100, ORGLA07G0050600, ORGLA10G0146400, ORGLA06G0050300, EPlOGLG00000017235, EPlOGLG00000034839, ORGLA04G0089100, ORGLA05G0089100, ORGLA06G0084200, ORGLA07G0008400, ORGLA08G0168100, ORGLA12G0077700, ORGLA01G0271200, ORGLA02G0117400, ORGLA07G0264500, ORGLA04G0075800, EPlOGLG00000009814, EPlOGLG00000004358, EPlOGLG00000026340, ORGLA09G0111700,
ORGLA12G0096300, ORGLA04G0175500, ORGLA01G0074200, EPlOGLG00000017435, ORGLA01G0392800, ORGLA06G0180700, ORGLA02G0084800, ORGLA12G0028300, ORGLA02G0244300, ORGLA10G0042600, EPlOGLG00000016071, ORGLA06G0212500, ORGLA03G0080300, ORGLA10G0119000, ORGLA09G0180700, ORGLA01G0171700, ORGLA05G0143800, ORGLA12G0120500, ORGLA04G0271500, ORGLA04G0185500, ORGLA04G0199600, ORGLA03G0337500, ORGLA06G0007500, ORGLA03G0138200, EPlOGLG00000019918,
ORGLA10G0132600, EPlOGLG00000004199, ORGLA01G0327900, EPlOGLG00000038353, EPlOGLG00000008811, ORGLA01G0256800, ORGLA12G0047700, ORGLA03G0160400, EPlOGLG00000007525, ORGLA03G0048900, ORGLA03G0139800, EPlOGLG00000035463, ORGLA03G0050600, ORGLA03G0322100, ORGLA11G0214900, ORGLA01G0048400, ORGLA01G0092100, ORGLA07G0074100, ORGLA03G0370400, EPlOGLG00000033765, ORGLA07G0195000, ORGLA12G0026000, ORGLA02G0134600, EPlOGLG00000020019, ORGLA06G0175800,
ORGLA08G0129900, ORGLA07G0250000, ORGLA03G0190000, ORGLA09G0149200, ORGLA02G0231800, ORGLA02G0243700, ORGLA02G0305800, ORGLA12G0085800, ORGLA08G0114500, ORGLA03G0259100, ORGLA06G0166400, ORGLA01G0106300, EPlOGLG00000031424, EPlOGLG00000026301, ORGLA03G0306400, ORGLA05G0064400, EPlOGLG00000037853, EPlOGLG00000001788, ORGLA02G0236700, ORGLA01G0100600, ORGLA02G0162000, ORGLA10G0120200, ORGLA03G0263500, EPlOGLG00000016847, ORGLA08G0066900,
ORGLA12G0049800, EPlOGLG00000026818, ORGLA05G0023900, ORGLA07G0096100, ORGLA03G0301700, ORGLA05G0219500, ORGLA04G0184200, ORGLA09G0106200, EPlOGLG00000015422, ORGLA12G0165600, ORGLA12G0121100, ORGLA10G0107300, ORGLA01G0185100, ORGLA10G0030300, ORGLA06G0046000, EPlOGLG00000012893, ORGLA03G0119500, ORGLA08G0223600, ORGLA01G0253600, ORGLA02G0311200, ORGLA09G0034000, ORGLA12G0171400, EPlOGLG00000017613, ORGLA11G0094700, ORGLA08G0000500,
ORGLA06G0178200, ORGLA07G0027800, ORGLA10G0145400, ORGLA08G0122300, ORGLA03G0105600, EPlOGLG00000018976, ORGLA12G0127800, ORGLA04G0218100, ORGLA02G0042300, EPlOGLG00000029580, ORGLA08G0153500, ORGLA08G0183700, ORGLA01G0248800, ORGLA01G0272600, ORGLA01G0209800, ORGLA11G0136300, ORGLA03G0075100, ORGLA06G0089900, ORGLA10G0139300, ORGLA01G0095900, ORGLA08G0109300, ORGLA03G0258300, ORGLA03G0157000, ORGLA09G0102600, ORGLA03G0076000,
ORGLA03G0092700, ORGLA03G0086100, EPlOGLG00000025278, ORGLA05G0237500, EPlOGLG00000026961, ORGLA05G0207900, ORGLA03G0165700, ORGLA06G0052100, ORGLA06G0197100, ORGLA11G0062700, EPlOGLG00000030811, ORGLA07G0196200, ORGLA06G0056100, ORGLA07G0041300, ORGLA03G0351100, ORGLA01G0240900, ORGLA04G0096600, ORGLA05G0020300, ORGLA03G0011700, ORGLA06G0069800, ORGLA11G0122000, ORGLA06G0018000, EPlOGLG00000029876, ORGLA01G0309100, ORGLA11G0221400,
ORGLA04G0167100, EPlOGLG00000019131, ORGLA04G0174400, ORGLA03G0098500, ORGLA01G0316300, ORGLA08G0073500, ORGLA08G0078000, ORGLA04G0187900, EPlOGLG00000038524, ORGLA04G0107200, ORGLA05G0229700, ORGLA07G0195300, ORGLA08G0040200, EPlOGLG00000025435, ORGLA06G0209800, EPlOGLG00000006697, ORGLA01G0346000, ORGLA11G0045700, ORGLA03G0404900, ORGLA02G0109500, EPlOGLG00000037588, ORGLA05G0166900, ORGLA04G0216300, ORGLA05G0210300, ORGLA03G0170400,
ORGLA09G0112700, ORGLA09G0152500, ORGLA02G0136300, ORGLA03G0123700, ORGLA11G0064000, ORGLA02G0258200, ORGLA09G0120900, ORGLA04G0138800, ORGLA01G0241000, ORGLA05G0156100, EPlOGLG00000015557, ORGLA02G0212800, EPlOGLG00000038156, ORGLA06G0142900, ORGLA06G0265800, ORGLA03G0040600, ORGLA03G0074800, ORGLA06G0073700, ORGLA12G0137500, ORGLA06G0195500, EPlOGLG00000018848, ORGLA02G0334100, ORGLA03G0109600, ORGLA12G0164400, ORGLA08G0140200,
ORGLA04G0115600, ORGLA11G0184900, ORGLA01G0395700, ORGLA04G0090000, ORGLA05G0006200, ORGLA09G0087900, ORGLA06G0230400, ORGLA07G0155800, EPlOGLG00000025152, EPlOGLG00000018475, EPlOGLG00000012002, EPlOGLG00000005178, ORGLA03G0343700, ORGLA05G0061500, EPlOGLG00000019970, ORGLA08G0208900, EPlOGLG00000029227, ORGLA02G0248800, EPlOGLG00000025741, ORGLA09G0017500, ORGLA03G0169200, ORGLA05G0108100, ORGLA12G0074500, MENG, ORGLA05G0008200,
ORGLA07G0075700, ORGLA03G0351700, ORGLA01G0183000, ORGLA03G0226300, ORGLA03G0325100, EPlOGLG00000014605, ORGLA10G0129900, ORGLA06G0223900, ORGLA07G0157000, ORGLA06G0118300, ORGLA07G0142900, ORGLA08G0077900, ORGLA12G0036800, ORGLA10G0083900, ORGLA09G0095600, ORGLA04G0219800, ORGLA01G0182300, ORGLA04G0278300, ORGLA10G0141600, ORGLA03G0350900, ORGLA02G0255600, ORGLA06G0065300, ORGLA05G0061000, ORGLA01G0018400, ORGLA09G0029700,
ORGLA02G0191700, ORGLA04G0100800, ORGLA05G0131300, ORGLA07G0044500, ORGLA02G0297400, ORGLA02G0277200, ORGLA04G0205400, ORGLA01G0393600, ORGLA06G0201500, ORGLA01G0040200, ORGLA02G0041300, ORGLA03G0202400, ORGLA03G0115600, ORGLA03G0179000, ORGLA07G0115700, ORGLA01G0140000, ORGLA03G0382200, ORGLA01G0076900, ORGLA02G0184700, ORGLA05G0169700, ORGLA06G0185700, ORGLA02G0317500, ORGLA02G0205400, ORGLA02G0209000, ORGLA04G0171000,
ORGLA03G0113000, ORGLA01G0286700, ORGLA03G0169500, ORGLA03G0155600, ORGLA09G0131300, ORGLA06G0174500, ORGLA02G0257900, ORGLA02G0228800, ORGLA02G0002800, ORGLA06G0170100, EPlOGLG00000027954, ORGLA09G0063600, ORGLA08G0023800, ORGLA03G0336200, ORGLA04G0007600, EPlOGLG00000040153, ORGLA02G0295400, ORGLA12G0205100, ORGLA04G0244700, ORGLA03G0327800, EPlOGLG00000019893, ORGLA04G0207800, ORGLA05G0187800, ORGLA03G0157900, ORGLA02G0244500,
ORGLA05G0059000, EPlOGLG00000035643, ORGLA03G0120200, ORGLA04G0080800, ORGLA03G0357200, ORGLA10G0139000, ORGLA01G0176400, ORGLA03G0306800, ORGLA09G0020200, EPlOGLG00000034996, ORGLA11G0073400, ORGLA01G0096300, ORGLA01G0068400, ORGLA01G0230700, ORGLA01G0367600, ORGLA10G0047300, ORGLA03G0321500, ORGLA11G0010700, ORGLA03G0046900, ORGLA07G0033200, EPlOGLG00000028856, ORGLA04G0234400, ORGLA08G0039800, ORGLA01G0236900, EPlOGLG00000019743,
ORGLA04G0152200, ORGLA01G0343800, ORGLA10G0095200, ORGLA01G0310000, ORGLA03G0172800, ORGLA09G0100900, ORGLA10G0020200, ORGLA01G0197700, ORGLA01G0308300, ORGLA12G0047100, EPlOGLG00000011331, EPlOGLG00000036915, ORGLA02G0274100, ORGLA04G0079200, EPlOGLG00000019625, ORGLA03G0240100, ORGLA03G0080200, ORGLA07G0257500, ORGLA07G0245500, ORGLA05G0154700, ORGLA04G0243700, ORGLA06G0062200, ORGLA03G0014200, ORGLA07G0019600, ORGLA08G0130700,
ORGLA04G0277000, EPlOGLG00000002590, ORGLA02G0215400, ORGLA08G0036600, EPlOGLG00000017262, ORGLA02G0129500, ORGLA07G0210800, ORGLA09G0078200, ORGLA01G0015900, ORGLA04G0160600, ORGLA03G0086600, ORGLA03G0199700, ORGLA03G0302000, ORGLA07G0231300, ORGLA01G0272500, ORGLA06G0030300, ORGLA05G0230500, ORGLA06G0053900, ORGLA01G0290200, ORGLA07G0091400, ORGLA08G0073800, ORGLA04G0151500, EPlOGLG00000019458, ORGLA07G0037000, ORGLA03G0275400,
ORGLA06G0200700, ORGLA01G0016000, ORGLA08G0064900, ORGLA07G0171900, ORGLA01G0273500, ORGLA03G0155200, ORGLA03G0086000, ORGLA06G0297600, EPlOGLG00000037894, ORGLA01G0096000, ORGLA03G0065100, EPlOGLG00000019842, ORGLA04G0186000, EPlOGLG00000040975, ORGLA12G0021200, ORGLA04G0109600, ORGLA03G0301600, ORGLA03G0189900, ORGLA07G0266100, ORGLA11G0176900, ORGLA04G0155400, ORGLA01G0381700, EPlOGLG00000022078, ORGLA07G0009600, EPlOGLG00000016677,
ORGLA06G0145900, EPlOGLG00000022625, EPlOGLG00000001983, ORGLA02G0214200, ORGLA06G0060400, ORGLA03G0229400, ORGLA01G0148800, EPlOGLG00000031345, ORGLA07G0250300, ORGLA07G0078100, ORGLA12G0028200, ORGLA02G0045300, ORGLA01G0312800, ORGLA01G0223200, ORGLA11G0148300, EPlOGLG00000031430, ORGLA03G0008000, ORGLA01G0003500, EPlOGLG00000013369, ORGLA04G0199500, ORGLA02G0228600, ORGLA01G0066600, ORGLA03G0417100, ORGLA03G0312100, ORGLA07G0007600,
EPlOGLG00000037969, ORGLA12G0166400, ORGLA01G0377200, EPlOGLG00000013234, ORGLA05G0174900, ORGLA01G0364600, ORGLA04G0238700, EPlOGLG00000029978, EPlOGLG00000018528, ORGLA03G0131300, ORGLA02G0149500, ORGLA03G0312700, ORGLA08G0162800, ORGLA04G0210000, EPlOGLG00000012353, ORGLA08G0225500, ORGLA03G0009500, ORGLA01G0262500, ORGLA01G0205500, EPlOGLG00000030857, ORGLA01G0171400, ORGLA01G0168300, ORGLA01G0328400, ORGLA05G0035900, ORGLA01G0246300,
ORGLA06G0288200, EPlOGLG00000008247, ORGLA02G0254200, ORGLA03G0322500, ORGLA02G0287700, ORGLA01G0310100, ORGLA03G0111200, EPlOGLG00000025467, ORGLA03G0112200, ORGLA04G0254500, ORGLA08G0224700, EPlOGLG00000019577, ORGLA05G0024100, ORGLA12G0118600, ORGLA02G0156300, ORGLA05G0018900, ORGLA01G0203700, ORGLA01G0313800, ORGLA10G0130200, ORGLA11G0028200, ORGLA02G0058700, ORGLA01G0081500, ORGLA05G0123400, ORGLA02G0115400, ORGLA03G0372400,
ORGLA02G0299000, EPlOGLG00000031476, ORGLA01G0270600, ORGLA07G0199300, ORGLA12G0054800, ORGLA01G0184400, EPlOGLG00000028090, ORGLA12G0104100, ORGLA11G0155300, EPlOGLG00000012756, ORGLA03G0138800, ORGLA07G0040400, ORGLA02G0048400, ORGLA08G0014500, ORGLA01G0354000, ORGLA07G0201600, ORGLA09G0008700, ORGLA10G0167900, ORGLA02G0190400, ORGLA06G0204900, ORGLA01G0249600, EPlOGLG00000018936, ORGLA08G0024400, ORGLA02G0312600, ORGLA01G0271700,
ORGLA04G0162500, ORGLA04G0239200, ORGLA04G0189400, ORGLA06G0010500, ORGLA05G0150200

Regulon: ORGLA07G0201100 targets
